Organism: Roseococcus suduntuyensis. Proteins placed by automatic annotation (unreviewed entries).

Sub-pathway: CDP-diacylglycerol from sn-glycerol 3-phosphate
Step 3 of 3: phosphatidate cytidylyltransferase (EC 2.7.7.41). Genes: GGQ83_001535 (A0A840A7R9)
  a 1,2-diacyl-sn-glycero-3-phosphate + CTP + H(+) = a CDP-1,2-diacyl-sn-glycerol + diphosphate [RHEA:16229]

Pathway: CDP-diacylglycerol biosynthesis (phospholipid metabolism) in Roseococcus suduntuyensis.
